# Epithelial cell signaling in Helicobacter pylori infection - Lemur catta (Ring-tailed lemur)
KEGG pathway lcat05120
Organism: Lemur catta (Ring-tailed lemur) (Eukaryotes > Animals > Mammals > Primates)
The steps and any description are KEGG's general ones. This genome's genes are matched to them by orthology.
Class: Human Diseases > Infectious disease: bacterial

Two major virulence factors of H. pylori are the vacuolating cytotoxin (VacA) and the cag type-IV secretion system (T4SS) and its translocated effector protein, cytotoxin-associated antigen A (CagA). VacA binds to lipid rafts and glycosylphosphatidylinositol-anchored proteins (GPI-APs) of the target cell membrane. After insertion into the plasma membrane, VacA channels are endocytosed and eventually reach late endosomal compartments, increasing their permeability to anions with enhancement of the electrogenic vacuolar ATPase (v-ATPase) proton pump. In the presence of weak bases, osmotically active acidotropic ions will accumulate in the endosomes. This leads to water influx and vesicle swelling, an essential step in vacuole formation. In addition, it is reported that the VacA cleavage product binds to the tyrosine phosphatase receptor zeta (Ptprz) on epithelial cells and the induced signaling leads to the phosphorylation of the G protein-coupled receptor kinase-interactor 1 (Git1) and induces ulcerogenesis in mice. The other virulence factor cag T4SS mediates the translocation of the effector protein CagA, which is subsequently phosphorylated by a Src kinase. Phosphorylated CagA interacts with the protein tyrosine phosphatase SHP-2, thus stimulating its phosphatase activity. Activated SHP-2 is able to induce MAPK signalling through Ras/Raf-dependent and -independent mechanisms. Deregulation of this pathway by CagA may lead to abnormal proliferation and movement of gastric epithelial cells.

Interactions and regulation (reference wiring, genes placed by orthology)
F11R group (F11R, JAM2, JAM3, IGSF5) binds TJP1.
ADAM17 activates HBEGF.
HBEGF activates EGFR.
CXCL8 activates CXCR1/CXCR2/123643346 [CXCR2].
CXCR1/CXCR2/123643346 [CXCR2] acts indirectly on ADAM10.
ADAM10 activates HBEGF.
CSK inhibits SRC/LYN.
PAK1 activates MAP3K14.
PAK1 acts indirectly on MAP2K4 (phosphorylation).
MAP3K14 activates the complex of CHUK + IKBKG + IKBKB by phosphorylation.
MAP2K4 activates MAPK9/MAPK10/MAPK8 by phosphorylation.
MAPK9/MAPK10/MAPK8 activates JUN.
JUN induces expression of CXCL8 and 123624110 [CXCL1_2_3]/123624714 [CXCL1_2_3]/123624715 [CXCL1_2_3].
CHUK phosphorylates NFKBIA.
NFKBIA dissociates from NFKB1/RELA.
NFKB1/RELA induces expression of CCL5, 123624110 [CXCL1_2_3]/123624714 [CXCL1_2_3]/123624715 [CXCL1_2_3] and CXCL8.
IKBKB phosphorylates NFKBIA.
MAPK14 group (MAPK14, MAPK13, MAPK12, MAPK11) induces expression of CXCL8 and 123624110 [CXCL1_2_3]/123624714 [CXCL1_2_3]/123624715 [CXCL1_2_3].
PTPRZ1 acts indirectly on GIT1 (phosphorylation).
NOD1 acts indirectly on NFKB1/RELA.
ATP6V1H group (ATP6V1H, ATP6V1A, ATP6V0D1, ATP6V0D2, ATP6V1B2, ATP6V1B1, ATP6V1C2, ATP6V1C1, ATP6V1D, ATP6V1E2, ATP6V1E1, ATP6V1F, ATP6V1G3, ATP6V1G2, ATP6V1G1, ATP6V0E1, ATP6V0E2, ATP6V0A1, ATP6V0A2, TCIRG1, ATP6V0A4, ATP6V0C, ATP6V0B, ATP6AP1, 123626391 [ATPeV1E], 123639997 [ATPeV1E], 123623549 [ATPeV1F], 123631822 [ATPeV0E]) is linked to H+ (relation type not given).

Genes
PLCG1 (123622735): 1-phosphatidylinositol 4,5-bisphosphate phosphodiesterase gamma-1 isoform X1 [K01116; EC 3.1.4.11]
ATP6V1H (123644739): V-type proton ATPase subunit H isoform X1 [K02144]
ATP6V1A (123630530): V-type proton ATPase catalytic subunit A [K02145; EC 7.1.2.2]
ATP6V0D1 (123625207): V-type proton ATPase subunit d 1 [K02146]
ATP6V0D2 (123644814): V-type proton ATPase subunit d 2 [K02146]
ATP6V1B2 (123626492): V-type proton ATPase subunit B, brain isoform [K02147]
ATP6V1B1 (123637027): V-type proton ATPase subunit B, kidney isoform [K02147]
ATP6V1C2 (123636596): V-type proton ATPase subunit C 2 isoform X1 [K02148]
ATP6V1C1 (123645230): V-type proton ATPase subunit C 1 [K02148]
ATP6V1D (123647708): V-type proton ATPase subunit D [K02149]
123626391: V-type H+-transporting ATPase subunit E [K02150]
ATP6V1E2 (123636881): V-type proton ATPase subunit E 2 [K02150]
123639997: V-type H+-transporting ATPase subunit E [K02150]
ATP6V1E1 (123640178): V-type proton ATPase subunit E 1 [K02150]
123623549: V-type H+-transporting ATPase subunit F [K02151]
ATP6V1F (123647007): V-type proton ATPase subunit F [K02151]
ATP6V1G3 (123626778): V-type proton ATPase subunit G 3 [K02152]
ATP6V1G2 (123631721): V-type proton ATPase subunit G 2 isoform X1 [K02152]
ATP6V1G1 (123646492): V-type proton ATPase subunit G 1 [K02152]
123631822: V-type H+-transporting ATPase subunit e [K02153]
ATP6V0E1 (123637952): V-type proton ATPase subunit e 1 [K02153]
ATP6V0E2 (123647543): V-type proton ATPase subunit e 2 [K02153]
ATP6V0A1 (123620962): V-type proton ATPase 116 kDa subunit a1 isoform X1 [K02154]
ATP6V0A2 (123626127): V-type proton ATPase 116 kDa subunit a2 [K02154]
TCIRG1 (123642821): V-type proton ATPase 116 kDa subunit a3 [K02154]
ATP6V0A4 (123647669): V-type proton ATPase 116 kDa subunit a isoform X1 [K02154]
ATP6V0C (123631502): V-type proton ATPase 16 kDa proteolipid subunit [K02155]
CASP3 (123638644): caspase-3 isoform X1 [K02187; EC 3.4.22.56]
NFKB1 (123627206): nuclear factor NF-kappa-B p105 subunit isoform X1 [K02580]
ATP6V0B (123634235): V-type proton ATPase 21 kDa proteolipid subunit isoform X1 [K03661]
ATP6AP1 (123628492): V-type proton ATPase subunit S1 isoform X1 [K03662]
CXCR1 (123643506): C-X-C chemokine receptor type 1 [K04175]
EGFR (123647442): epidermal growth factor receptor isoform X1 [K04361; EC 2.7.10.1]
RAC1 (123631548): ras-related C3 botulinum toxin substrate 1 [K04392]
CDC42 (123635868): cell division control protein 42 homolog [K04393]
PAK1 (123642301): serine/threonine-protein kinase PAK 1 [K04409; EC 2.7.11.1]
MAP2K4 (123621224): dual specificity mitogen-activated protein kinase kinase 4 isoform X1 [K04430; EC 2.7.12.2]
MAPK9 (123621799): mitogen-activated protein kinase 9 isoform X1 [K04440; EC 2.7.11.24]
MAPK10 (123627295): mitogen-activated protein kinase 10 isoform X1 [K04440; EC 2.7.11.24]
MAPK8 (123650465): mitogen-activated protein kinase 8 isoform X1 [K04440; EC 2.7.11.24]
MAPK14 (123632869): mitogen-activated protein kinase 14 isoform X1 [K04441; EC 2.7.11.24]
MAPK13 (123632871): mitogen-activated protein kinase 13 [K04441; EC 2.7.11.24]
MAPK12 (123640770): mitogen-activated protein kinase 12 [K04441; EC 2.7.11.24]
MAPK11 (123640771): mitogen-activated protein kinase 11 isoform X1 [K04441; EC 2.7.11.24]
JUN (123635592): transcription factor AP-1 [K04448]
MAP3K14 (123621038): mitogen-activated protein kinase kinase kinase 14 isoform X1 [K04466; EC 2.7.11.25]
CHUK (123650134): inhibitor of nuclear factor kappa-B kinase subunit alpha isoform X1 [K04467; EC 2.7.11.10]
NFKBIA (123650127): NF-kappa-B inhibitor alpha [K04734]
RELA (123641353): transcription factor p65 isoform X1 [K04735]
123643346: C-X-C chemokine receptor type 2-like [K05050]
CXCR2 (123643644): C-X-C chemokine receptor type 2 isoform X1 [K05050]
MET (123646854): hepatocyte growth factor receptor isoform X1 [K05099; EC 2.7.10.1]
123624110: C-X-C motif chemokine 1/2/3 [K05505]
123624714: C-X-C motif chemokine 1/2/3 [K05505]
123624715: C-X-C motif chemokine 1/2/3 [K05505]
TJP1 (123645034): tight junction protein ZO-1 isoform X1 [K05701]
SRC (123622361): proto-oncogene tyrosine-protein kinase Src [K05704; EC 2.7.10.2]
CSK (123624393): tyrosine-protein kinase CSK [K05728; EC 2.7.10.4]
GIT1 (123620245): ARF GTPase-activating protein GIT1 isoform X1 [K05737]
LYN (123644610): tyrosine-protein kinase Lyn isoform X1 [K05854; EC 2.7.10.2]
PLCG2 (123625473): 1-phosphatidylinositol 4,5-bisphosphate phosphodiesterase gamma-2 [K05859; EC 3.1.4.11]
ADAM17 (123636584): disintegrin and metalloproteinase domain-containing protein 17 isoform X1 [K06059; EC 3.4.24.86]
F11R (123635203): junctional adhesion molecule A [K06089]
ADAM10 (123623265): disintegrin and metalloproteinase domain-containing protein 10 [K06704; EC 3.4.24.81]
JAM2 (123630656): junctional adhesion molecule B [K06735]
JAM3 (123641138): junctional adhesion molecule C [K06785]
IGSF5 (123630752): immunoglobulin superfamily member 5 isoform X1 [K06786]
IKBKB (123626609): inhibitor of nuclear factor kappa-B kinase subunit beta isoform X1 [K07209; EC 2.7.11.10]
IKBKG (123628501): NF-kappa-B essential modulator isoform X1 [K07210]
PTPN11 (123626029): tyrosine-protein phosphatase non-receptor type 11 isoform X1 [K07293; EC 3.1.3.48]
PTPRZ1 (123646904): receptor-type tyrosine-protein phosphatase zeta [K08114; EC 3.1.3.48]
HBEGF (123637855): proheparin-binding EGF-like growth factor [K08523]
NOD1 (123647039): nucleotide-binding oligomerization domain-containing protein 1 isoform X1 [K08727]
CXCL8 (123624520): interleukin-8 [K10030]
CCL5 (123620350): C-C motif chemokine 5 [K12499]
